# Cell cycle organisation > organellar DNA replication > DNA gyrase complex

Organism: Olea europaea
Source: MapMan bin assignment (PLAZA 5.0)

Cell cycle organisation > organellar DNA replication > DNA gyrase complex > subunit A (1):
- Oeu013050.3

Cell cycle organisation > organellar DNA replication > DNA gyrase complex > subunit B (1):
Oeu053358.4

Identifier: 13.5.3
Parent bin: Cell cycle organisation > organellar DNA replication
Child terms with annotated genes: Cell cycle organisation > organellar DNA replication > DNA gyrase complex > subunit A (1); Cell cycle organisation > organellar DNA replication > DNA gyrase complex > subunit B (1)
